MapMan bin: RNA processing > organelle machinery > RNA modification > C-to-U RNA editing
Species: Eragrostis curvula
Database: MapMan bin assignment (PLAZA 5.0)
Identifier: 16.11.3.3
Parent bin: RNA processing > organelle machinery > RNA modification
Child terms with annotated genes: RNA processing > organelle machinery > RNA modification > C-to-U RNA editing > RNA editing factor (MORF) (11); RNA processing > organelle machinery > RNA modification > C-to-U RNA editing > RNA editing factor (ORRM) (9); RNA processing > organelle machinery > RNA modification > C-to-U RNA editing > RNA editing factor (OZ) (5); RNA processing > organelle machinery > RNA modification > C-to-U RNA editing > PPR-type RNA editing factor activities (51)

RNA processing > organelle machinery > RNA modification > C-to-U RNA editing > RNA editing factor (MORF) (11):
EJB05_38880 EJB05_39423 EJB05_48038 EJB05_28338 EJB05_38308 EJB05_08884 EJB05_28350 EJB05_46764 EJB05_09885 EJB05_42215 EJB05_25574

RNA processing > organelle machinery > RNA modification > C-to-U RNA editing > RNA editing factor (ORRM) (9):
EJB05_01511, EJB05_41039, EJB05_09884, EJB05_22376, EJB05_41067, EJB05_11916, EJB05_11427, EJB05_19868, EJB05_17963

RNA processing > organelle machinery > RNA modification > C-to-U RNA editing > RNA editing factor (OZ) (5):
EJB05_04898, EJB05_04931, EJB05_04944, EJB05_12844, EJB05_18522

RNA processing > organelle machinery > RNA modification > C-to-U RNA editing > PPR-type RNA editing factor activities (51):
EJB05_22202, EJB05_36454, EJB05_39180, EJB05_27473, EJB05_35497, EJB05_18898, EJB05_39208, EJB05_18450, EJB05_22628, EJB05_30916, EJB05_38763, EJB05_17057, EJB05_30917, EJB05_27712, EJB05_30903, EJB05_51267, EJB05_50979, EJB05_13426, EJB05_31212, EJB05_30364, EJB05_46393, EJB05_38764, EJB05_48335, EJB05_17657, EJB05_40687,
EJB05_46710, EJB05_48230, EJB05_45895, EJB05_48236, EJB05_27717, EJB05_04061, EJB05_13440, EJB05_03483, EJB05_55630, EJB05_42998, EJB05_03497, EJB05_49626, EJB05_32978, EJB05_31198, EJB05_32421, EJB05_11500, EJB05_27489, EJB05_52612, EJB05_04187, EJB05_16370, EJB05_23552, EJB05_03507, EJB05_18841, EJB05_15956, EJB05_13442,
EJB05_51918
